Protein modification > cysteine disulfide formation > chloroplast
Aegilops tauschii, MapMan bin assignment (PLAZA 5.0)

Identifier: 18.12.2
Parent bin: Protein modification > cysteine disulfide formation
Child terms with annotated genes: Protein modification > cysteine disulfide formation > chloroplast > thiol-disulfide oxidoreductase (LTO1) (1); Protein modification > cysteine disulfide formation > chloroplast > protein disulfide isomerase (LQY1) (1); Protein modification > cysteine disulfide formation > chloroplast > protein disulfide isomerase (SCO2/CYO1) (1)

Protein modification > cysteine disulfide formation > chloroplast > thiol-disulfide oxidoreductase (LTO1) (1):
AET4Gv20771900

Protein modification > cysteine disulfide formation > chloroplast > protein disulfide isomerase (LQY1) (1):
AET4Gv20564300

Protein modification > cysteine disulfide formation > chloroplast > protein disulfide isomerase (SCO2/CYO1) (1):
- AET5Gv20569800
